Tryptophan metabolism - Histoplasma mississippiense
KEGG pathway aje00380
Organism: Histoplasma mississippiense (Eukaryotes > Fungi > Ascomycetes > Eurotiomycetes)
Projected from a reference pathway through KEGG orthologs, so not all of it need apply to this organism.
Class: Metabolism > Amino acid metabolism

Tryptophan metabolism, tryptophan => kynurenine => 2-aminomuconate (module M00038, partly present)
(1) L-Tryptophan => L-Formylkynurenine. L-Tryptophan + Oxygen <=> L-Formylkynurenine (R00678, EC 1.13.11.52). Catalysed by indoleamine 2,3-dioxygenase: HCAG_01148, HCAG_04432.
(2) L-Formylkynurenine => L-Kynurenine. Reaction R01959. No gene is listed for this step.
(3) L-Kynurenine => 3-Hydroxy-L-kynurenine. L-Kynurenine + Oxygen + NADPH + H+ <=> 3-Hydroxy-L-kynurenine + NADP+ + H2O (R01960, EC 1.14.13.9). Catalysed by kynurenine 3-monooxygenase: HCAG_07792.
(4) 3-Hydroxy-L-kynurenine => 3-Hydroxyanthranilate. 3-Hydroxy-L-kynurenine + H2O <=> 3-Hydroxyanthranilate + L-Alanine (R02668, EC 3.7.1.3). Catalysed by kynureninase: HCAG_08085.
(5) 3-Hydroxyanthranilate => 2-Amino-3-carboxymuconate semialdehyde. 3-Hydroxyanthranilate + Oxygen <=> 2-Amino-3-carboxymuconate semialdehyde (R02665, EC 1.13.11.6). Catalysed by 3-hydroxyanthranilate 3,4-dioxygenase: HCAG_02751.
(6) 2-Amino-3-carboxymuconate semialdehyde => 2-Aminomuconate semialdehyde. Reaction R04323. No gene is listed for this step.
(7) 2-Aminomuconate semialdehyde => 2-Aminomuconate. Reaction R03889. No gene is listed for this step.

Further reactions
  5-Hydroxy-L-tryptophan => Serotonin. 5-Hydroxy-L-tryptophan <=> Serotonin + CO2 (R02701, EC 4.1.1.28). Catalysed by aromatic-L-amino-acid/L-tryptophan decarboxylase: HCAG_07576.
  L-Tryptophan => Tryptamine. L-Tryptophan <=> Tryptamine + CO2 (R00685, EC 4.1.1.105, 4.1.1.28). Catalysed by aromatic-L-amino-acid/L-tryptophan decarboxylase: HCAG_07576.
  3-Hydroxyanthranilate => Cinnavalininate. 2 3-Hydroxyanthranilate + 4 Oxygen <=> Cinnavalininate + 2 Superoxide + 2 Hydrogen peroxide + 2 H+ (R02670, EC 1.11.1.6). Catalysed by catalase: HCAG_05109, HCAG_07578, HCAG_08064.
  Indole-3-acetaldehyde => Indole-3-acetate. Indole-3-acetaldehyde + NAD+ + H2O <=> Indole-3-acetate + NADH + H+ (R02678, EC 1.2.1.3). Catalysed by aldehyde dehydrogenase (NAD+): HCAG_06205, HCAG_08367.
  (Indol-3-yl)acetamide => Indole-3-acetate. (Indol-3-yl)acetamide + H2O <=> Indole-3-acetate + Ammonia (R03096, EC 3.5.1.4). Catalysed by amidase: HCAG_00270, HCAG_01395, HCAG_04927, HCAG_05123, HCAG_05818, HCAG_05878, HCAG_06456, HCAG_06865.
  3-Indoleacetonitrile => Indole-3-acetate. 3-Indoleacetonitrile + 2 H2O <=> Indole-3-acetate + Ammonia (R03093, EC 3.5.5.1). Catalysed by nitrilase: HCAG_05174.
  L-Formylkynurenine => Formylanthranilate. L-Formylkynurenine + H2O <=> Formylanthranilate + L-Alanine (R03936, EC 3.7.1.3). Catalysed by kynureninase: HCAG_08085.
  L-Kynurenine => Anthranilate. L-Kynurenine + H2O <=> Anthranilate + L-Alanine (R00987, EC 3.7.1.3). Catalysed by kynureninase: HCAG_08085.
  L-Kynurenine => 4-(2-Aminophenyl)-2,4-dioxobutanoate. L-Kynurenine + 2-Oxoglutarate <=> 4-(2-Aminophenyl)-2,4-dioxobutanoate + L-Glutamate (R01956, EC 2.6.1.7). Catalysed by kynurenine aminotransferase: HCAG_01655.
  3-Hydroxy-L-kynurenine => 4-(2-Amino-3-hydroxyphenyl)-2,4-dioxobutanoate. 3-Hydroxy-L-kynurenine + 2-Oxoglutarate <=> 4-(2-Amino-3-hydroxyphenyl)-2,4-dioxobutanoate + L-Glutamate (R04171, EC 2.6.1.7). Catalysed by kynurenine aminotransferase: HCAG_01655.
  2-Oxoadipate => Glutaryl-CoA. 2-Oxoadipate + CoA + NAD+ <=> Glutaryl-CoA + CO2 + NADH + H+ (R01933, EC 1.2.1.-). Catalysed by dihydrolipoyl dehydrogenase: HCAG_08825; 2-oxoglutarate dehydrogenase E2 component (dihydrolipoamide succinyltransferase): HCAG_03522.
  Glutaryl-CoA => Crotonoyl-CoA. Glutaryl-CoA + Electron-transferring flavoprotein <=> Crotonoyl-CoA + Reduced electron-transferring flavoprotein + CO2 (R02488, EC 1.3.8.6). Catalysed by glutaryl-CoA dehydrogenase: HCAG_07906.
  Crotonoyl-CoA => (S)-3-Hydroxybutanoyl-CoA. (S)-3-Hydroxybutanoyl-CoA <=> Crotonoyl-CoA + H2O (R03026, EC 4.2.1.17). Catalysed by enoyl-CoA hydratase: HCAG_08058.
  Acetoacetyl-CoA => Acetyl-CoA. 2 Acetyl-CoA <=> CoA + Acetoacetyl-CoA (R00238, EC 2.3.1.9). Catalysed by acetyl-CoA C-acetyltransferase: HCAG_08621.
  5-Hydroxy-L-tryptophan => 5-Hydroxy-N-formylkynurenine. 5-Hydroxy-L-tryptophan + Oxygen <=> 5-Hydroxy-N-formylkynurenine (R02702, EC 1.13.11.52). Catalysed by indoleamine 2,3-dioxygenase: HCAG_01148, HCAG_04432.
  5-Hydroxykynurenine => 5-Hydroxykynurenamine. 5-Hydroxykynurenamine + CO2 <=> 5-Hydroxykynurenine (R04909, EC 4.1.1.28). Catalysed by aromatic-L-amino-acid/L-tryptophan decarboxylase: HCAG_07576.
  5-Hydroxyindoleacetaldehyde => 5-Hydroxyindoleacetate. 5-Hydroxyindoleacetaldehyde + NAD+ + H2O <=> 5-Hydroxyindoleacetate + H+ + NADH (R04903, EC 1.2.1.3). Catalysed by aldehyde dehydrogenase (NAD+): HCAG_06205, HCAG_08367.
  Serotonin => Formyl-5-hydroxykynurenamine. Serotonin + Oxygen <=> Formyl-5-hydroxykynurenamine (R02909, EC 1.13.11.52). Catalysed by indoleamine 2,3-dioxygenase: HCAG_01148, HCAG_04432.
  Melatonin => Formyl-N-acetyl-5-methoxykynurenamine. Melatonin + Oxygen <=> Formyl-N-acetyl-5-methoxykynurenamine (R03628, EC 1.13.11.52). Catalysed by indoleamine 2,3-dioxygenase: HCAG_01148, HCAG_04432.

Other genes on the map
  HCAG_04617: amino transferase [K00838; EC 2.6.1.57, 2.6.1.39, 2.6.1.27, 2.6.1.5]
